Pathway: Oxidative phosphorylation - Glycine max (soybean)
KEGG pathway gmx00190
Organism: Glycine max (soybean) (Eukaryotes > Plants > Eudicots > Pea family)
The steps and any description are KEGG's general ones. This genome's genes are matched to them by orthology.
Class: Metabolism > Energy metabolism

## Reactions
  Succinate + Quinone => Fumarate + Hydroquinone. Quinone + Succinate <=> Hydroquinone + Fumarate (R02164, EC 1.3.5.1). Catalysed by succinate dehydrogenase (ubiquinone) flavoprotein subunit: 100802169, 100803020, 100818379; succinate dehydrogenase (ubiquinone) iron-sulfur subunit: 100796630, 100815377, 102661752; succinate dehydrogenase (ubiquinone) cytochrome b560 subunit: 100499683, 100527396; succinate dehydrogenase (ubiquinone) subunit 4: 100500565, 100779728.
  Ubiquinone + NADH + H+ => Ubiquinol + NAD+. Ubiquinone + NADH + H+ + 4 H+ <=> Ubiquinol + NAD+ + 4 H+ (R11945, EC 7.1.1.2). Catalysed by NADH-ubiquinone oxidoreductase chain 1: nad1 (15308632); NADH-ubiquinone oxidoreductase chain 2: nad2 (15308633); NADH-ubiquinone oxidoreductase chain 3: nad3 (15308563); NADH-ubiquinone oxidoreductase chain 4: nad4 (15308566); NADH-ubiquinone oxidoreductase chain 4L: nad4L-1 (15308568), nad4L-2 (15308603); NADH-ubiquinone oxidoreductase chain 5: nad5 (15308533); NADH-ubiquinone oxidoreductase chain 6: nad6 (15308540); NADH dehydrogenase (ubiquinone) Fe-S protein 1: 100776683, 100802040; NADH dehydrogenase (ubiquinone) Fe-S protein 2: nad7 (15308597); NADH dehydrogenase (ubiquinone) Fe-S protein 3: nad9 (15308613); NADH dehydrogenase (ubiquinone) Fe-S protein 7: 100776596, 100802267, 100814025, 100817153, 106796907; NADH dehydrogenase (ubiquinone) Fe-S protein 8: 100306645, 100499826, 100819489; NADH dehydrogenase (ubiquinone) flavoprotein 1: 100777389, 100810522; NADH dehydrogenase (ubiquinone) flavoprotein 2: 100306106, 100786050; NAD(P)H-quinone oxidoreductase subunit 1: 102661456, ndhA (3989356); NAD(P)H-quinone oxidoreductase subunit 2: ndhB (3989342), ndhB (3989377); NAD(P)H-quinone oxidoreductase subunit 3: 100499837, ndhC (3989276); NAD(P)H-quinone oxidoreductase subunit 4: ndhD (3989361); NAD(P)H-quinone oxidoreductase subunit 4L: ndhE (3989359); NAD(P)H-quinone oxidoreductase subunit 5: ndhF (3989365); NAD(P)H-quinone oxidoreductase subunit 6: ndhG (3989358); NAD(P)H-quinone oxidoreductase subunit H: ndhH (3989355); NAD(P)H-quinone oxidoreductase subunit I: ndhI (3989357); NAD(P)H-quinone oxidoreductase subunit J: ndhJ (3989278); NAD(P)H-quinone oxidoreductase subunit K: ndhK (3989277).
  Ubiquinone + Succinate <=> Ubiquinol + Fumarate (R13223, EC 1.3.5.1). Catalysed by succinate dehydrogenase (ubiquinone) flavoprotein subunit: 100802169, 100803020, 100818379; succinate dehydrogenase (ubiquinone) iron-sulfur subunit: 100796630, 100815377, 102661752.

## Other genes on the map
  100798615: uncharacterized protein LOC100798615 [K00411; EC 7.1.1.8]
  100799135: cytochrome b-c1 complex subunit Rieske-4, mitochondrial [K00411; EC 7.1.1.8]
  100806917: uncharacterized protein LOC100806917 [K00411; EC 7.1.1.8]
  cob (15308528): ubiquinol-cytochrome c reductase cytochrome b subunit [K00412]
  100789781: uncharacterized protein LOC100789781 [K00413]
  100500486: cytochrome b-c1 complex subunit 6-1, mitochondrial [K00416]
  100780417: cytochrome b-c1 complex subunit 9, mitochondrial [K00419]
  100306101: pyrophosphorylase PPa4-like [K01507; EC 3.6.1.1]
  100306258: uncharacterized protein LOC100306258 [K01507; EC 3.6.1.1]
  100500040: soluble inorganic pyrophosphatase [K01507; EC 3.6.1.1]
  100500365: soluble inorganic pyrophosphatase 1 [K01507; EC 3.6.1.1]
  100527417: uncharacterized protein LOC100527417 [K01507; EC 3.6.1.1]
  100527574: uncharacterized protein LOC100527574 [K01507; EC 3.6.1.1]
  100780413: soluble inorganic pyrophosphatase 1 [K01507; EC 3.6.1.1]
  100781312: LOW QUALITY PROTEIN: soluble inorganic pyrophosphatase 3 [K01507; EC 3.6.1.1]
  100781974: soluble inorganic pyrophosphatase 1 [K01507; EC 3.6.1.1]
  100784203: soluble inorganic pyrophosphatase 4 [K01507; EC 3.6.1.1]
  100787109: soluble inorganic pyrophosphatase 1, chloroplastic-like [K01507; EC 3.6.1.1]
  100798544: soluble inorganic pyrophosphatase 6, chloroplastic [K01507; EC 3.6.1.1]
  100811094: soluble inorganic pyrophosphatase 1 [K01507; EC 3.6.1.1]
  106794139: LOW QUALITY PROTEIN: soluble inorganic pyrophosphatase 1 [K01507; EC 3.6.1.1]
  100778065: ATPase 8, plasma membrane-type [K01535; EC 7.1.2.1]
  100782329: ATPase 9, plasma membrane-type [K01535; EC 7.1.2.1]
  100782459: ATPase 11, plasma membrane-type [K01535; EC 7.1.2.1]
  100785442: plasma membrane ATPase 4 [K01535; EC 7.1.2.1]
  100791692: plasma membrane ATPase 4 [K01535; EC 7.1.2.1]
  100794372: plasma membrane ATPase 4 [K01535; EC 7.1.2.1]
  100794938: plasma membrane ATPase 1 [K01535; EC 7.1.2.1]
  100795836: ATPase 10, plasma membrane-type isoform X2 [K01535; EC 7.1.2.1]
  100796240: LOW QUALITY PROTEIN: plasma membrane ATPase 4 [K01535; EC 7.1.2.1]
  100796279: plasma membrane ATPase isoform X2 [K01535; EC 7.1.2.1]
  100798717: ATPase 8, plasma membrane-type [K01535; EC 7.1.2.1]
  100802859: ATPase 11, plasma membrane-type [K01535; EC 7.1.2.1]
  100804422: plasma membrane ATPase 4 [K01535; EC 7.1.2.1]
  100805218: plasma membrane ATPase 1 [K01535; EC 7.1.2.1]
  100806187: plasma membrane ATPase 1 isoform X3 [K01535; EC 7.1.2.1]
  100806580: plasma membrane ATPase 4 [K01535; EC 7.1.2.1]
  100816905: plasma membrane ATPase 4 [K01535; EC 7.1.2.1]
  100818043: LOW QUALITY PROTEIN: ATPase 11, plasma membrane-type [K01535; EC 7.1.2.1]
  100818268: plasma membrane ATPase 2 [K01535; EC 7.1.2.1]
  100818997: plasma membrane ATPase 4 [K01535; EC 7.1.2.1]
  100819324: ATPase 11, plasma membrane-type isoform X2 [K01535; EC 7.1.2.1]
  102668626: ATPase 8, plasma membrane-type [K01535; EC 7.1.2.1]
  547525: plasma membrane ATPase 4 [K01535; EC 7.1.2.1]
  atpI (3989295): F-type H+-transporting ATPase subunit a [K02108]
  100527009: putative ATP synthase subunit b' [K02109]
  atpF (3989297): ATP synthase CF0 B subunit [K02109]
  atpH (3989296): F-type H+-transporting ATPase subunit c [K02110]
  121173224: ATP synthase subunit alpha, chloroplastic [K02111; EC 7.1.2.2, 7.2.2.1]
  atpA (3989298): ATP synthase CF1 alpha subunit [K02111; EC 7.1.2.2, 7.2.2.1]
  atpB (3989272): ATP synthase CF1 beta subunit [K02112; EC 7.1.2.2, 7.2.2.1]
  atpE (3989273): F-type H+-transporting ATPase subunit epsilon [K02114]
  atp6-1 (15308536): F-type H+-transporting ATPase subunit a [K02126]
  atp6-2 (15308625): F-type H+-transporting ATPase subunit a [K02126]
  atp9 (15308621): F-type H+-transporting ATPase subunit c [K02128]
  atp1-1 (15308543): F-type H+-transporting ATPase subunit alpha [K02132]
  atp1-2 (15308608): F-type H+-transporting ATPase subunit alpha [K02132]
  atp1-3 (15308624): F-type H+-transporting ATPase subunit alpha [K02132]
  100789705: ATP synthase subunit beta, mitochondrial [K02133; EC 7.1.2.2]
  100797948: ATP synthase subunit beta, mitochondrial [K02133; EC 7.1.2.2]
  100799603: ATP synthase subunit delta', mitochondrial [K02134]
  100499703: ATP synthase subunit epsilon, mitochondrial [K02135]
  100306184: uncharacterized protein LOC100306184 [K02138]
  100500032: uncharacterized protein LOC100500032 [K02138]
  100306205: uncharacterized protein LOC100306205 [K02140]
  100788723: V-type proton ATPase subunit H [K02144]
  100796479: V-type proton ATPase subunit H [K02144]
  100775727: V-type proton ATPase catalytic subunit A-like [K02145; EC 7.1.2.2]
  100814929: V-type proton ATPase catalytic subunit A [K02145; EC 7.1.2.2]
  100808847: V-type proton ATPase subunit D [K02149]
  100791813: V-type proton ATPase subunit E2 [K02150]
  106794127: V-type proton ATPase subunit E [K02150]
  100305531: uncharacterized protein LOC100305531 [K02151]
  100527598: V-type proton ATPase subunit e1 [K02153]
  100500014: ATP synthase subunit C superfamily protein [K02155]
  100777816: V-type proton ATPase 16 kDa proteolipid subunit [K02155]
  100787215: V-type proton ATPase 16 kDa proteolipid subunit [K02155]
  100812380: V-type proton ATPase 16 kDa proteolipid subunit [K02155]
  100815182: uncharacterized protein LOC100815182 [K02155]
  102661642: uncharacterized protein LOC102661642 isoform X1 [K02155]
  cox1 (15308534): cytochrome c oxidase subunit 1 [K02256; EC 7.1.1.9]
  100806314: protoheme IX farnesyltransferase, mitochondrial [K02257; EC 2.5.1.141]
  100784443: cytochrome c oxidase assembly protein COX15 [K02259; EC 1.17.99.9]
  100786107: cytochrome c oxidase assembly protein COX15 [K02259; EC 1.17.99.9]
  COX2 (100782702): cytochrome c oxidase subunit 2 [K02261]
  cox2 (15308623): cytochrome c oxidase subunit 2 [K02261]
  100780641: cytochrome c oxidase subunit 3 [K02262]
  cox3 (15308561): cytochrome c oxidase subunit 3 [K02262]
  100527520: putative cytochrome c oxidase subunit 5b [K02265]
  100306272: putative cytochrome c oxidase subunit 6b-1 [K02267]
  100794661: cytochrome c oxidase subunit 6b-1 [K02267]
  100818321: cytochrome c oxidase subunit 6b-2 [K02267]
  100820564: cytochrome c oxidase subunit 6b-2 [K02267]
  100780933: internal alternative NAD(P)H-ubiquinone oxidoreductase A1, mitochondrial [K03885; EC 1.6.5.9]
  100790773: external alternative NAD(P)H-ubiquinone oxidoreductase B2, mitochondrial [K03885; EC 1.6.5.9]
  100793544: internal alternative NAD(P)H-ubiquinone oxidoreductase A1, mitochondrial [K03885; EC 1.6.5.9]
  100793566: external alternative NAD(P)H-ubiquinone oxidoreductase B1, mitochondrial [K03885; EC 1.6.5.9]
  100794663: internal alternative NAD(P)H-ubiquinone oxidoreductase A1, mitochondrial [K03885; EC 1.6.5.9]
  100796490: internal alternative NAD(P)H-ubiquinone oxidoreductase A1, mitochondrial [K03885; EC 1.6.5.9]
  100797657: external alternative NAD(P)H-ubiquinone oxidoreductase B2, mitochondrial isoform X1 [K03885; EC 1.6.5.9]
  100800518: external alternative NAD(P)H-ubiquinone oxidoreductase B2, mitochondrial [K03885; EC 1.6.5.9]
  100802661: external alternative NAD(P)H-ubiquinone oxidoreductase B2, mitochondrial [K03885; EC 1.6.5.9]
  100805330: internal alternative NAD(P)H-ubiquinone oxidoreductase A2, mitochondrial [K03885; EC 1.6.5.9]
  100809915: external alternative NAD(P)H-ubiquinone oxidoreductase B2, mitochondrial [K03885; EC 1.6.5.9]
  100814927: internal alternative NAD(P)H-ubiquinone oxidoreductase A2, mitochondrial [K03885; EC 1.6.5.9]
  100820044: external alternative NAD(P)H-ubiquinone oxidoreductase B3, mitochondrial [K03885; EC 1.6.5.9]
  100526873: uncharacterized protein LOC100526873 [K03937]
  100816948: NADH dehydrogenase [ubiquinone] 1 alpha subcomplex subunit 1 [K03945]
  100526984: NADH dehydrogenase (ubiquinone) 1 alpha subcomplex subunit 5 [K03949]
  100791392: NADH dehydrogenase [ubiquinone] 1 alpha subcomplex subunit 6 [K03950]
  100814371: NADH dehydrogenase [ubiquinone] 1 alpha subcomplex subunit 6 [K03950]
  100796585: NADH dehydrogenase (ubiquinone) 1 alpha subcomplex subunit 9 [K03953]
  100305704: uncharacterized protein LOC100305704 [K03955]
  100306438: putative acyl carrier protein, mitochondrial [K03955]
  100527750: uncharacterized protein LOC100527750 [K03955]
  100818873: acyl carrier protein 1, mitochondrial [K03955]
  100306450: NADH dehydrogenase (ubiquinone) 1 beta subcomplex subunit 7 [K03963]
  100305723: uncharacterized protein LOC100305723 [K03965]
  100527776: uncharacterized protein LOC100527776 [K03965]
  100305937: uncharacterized protein LOC100305937 [K08738]
  100817799: cytochrome c [K08738]
  100500270: uncharacterized protein LOC100500270 [K11352]
  100789133: NADH dehydrogenase [ubiquinone] 1 alpha subcomplex subunit 13-B [K11353]

## Modules complete in this genome
  NADH:ubiquinone oxidoreductase, mitochondria (M00142)
  NADH dehydrogenase (ubiquinone) Fe-S protein/flavoprotein complex, mitochondria (M00143)
  NAD(P)H:quinone oxidoreductase, chloroplasts and cyanobacteria (M00145)
  Succinate dehydrogenase (ubiquinone) (M00148)
  Cytochrome bc1 complex respiratory unit (M00151)
  F-type ATPase, prokaryotes and chloroplasts (M00157)
